Organism: Limnohabitans 63ED37-2, genome GCF_001412535.1 (Betaproteobacteria); 8 of 11 orthologous groups of one pathway present.

- Gdh, Glucose 1-dehydrogenase (COG1063; EC 1.1.1.47): L63ED372_RS03135 (WP_062403205.1, 317 aa), L63ED372_RS04480 (WP_062403818.1, 333 aa), L63ED372_RS04655 (WP_062403881.1, 346 aa)
  (1) D-glucose + NADP(+) = D-glucono-1,5-lactone + NADPH + H(+). (2) D-glucose + NAD(+) = D-glucono-1,5-lactone + NADH + H(+)
- Gld, Glucose 1-dehydrogenase (COG2303; EC 1.1.5.9): L63ED372_RS00890 (WP_062402007.1, 528 aa), L63ED372_RS15895 (WP_062408272.1, 571 aa)
  a quinone + D-glucose = D-glucono-1,5-lactone + a quinol
- Gnl, Gluconolactonase (COG3386; EC 3.1.1.17): L63ED372_RS10105 (WP_062405815.1, 302 aa), L63ED372_RS14300 (WP_062408176.1, 318 aa)
  D-glucono-1,5-lactone + H2O = D-gluconate + H(+)
- GntK, Gluconate kinase (COG3265; EC 2.7.1.12): L63ED372_RS04685 (WP_062403893.1, 174 aa)
  D-gluconate + ATP = 6-phospho-D-gluconate + ADP + H(+)
- Gad, Gluconate dehydratase (COG4948; EC 4.2.1.39): L63ED372_RS04645 (WP_062407635.1, 396 aa), L63ED372_RS10070 (WP_062405804.1, 372 aa), L63ED372_RS10085 (WP_156343685.1, 430 aa), L63ED372_RS10115 (WP_062405819.1, 445 aa), L63ED372_RS13020 (WP_062406406.1, 371 aa), L63ED372_RS13060 (WP_062406422.1, 403 aa)
  D-gluconate = 2-dehydro-3-deoxy-D-gluconate + H2O
- CutA, Glyceraldehyde dehydrogenase large chain (COG1529; EC 1.2.99.8): L63ED372_RS09440 (WP_062405594.1, 757 aa), L63ED372_RS13100 (WP_082431697.1, 725 aa)
  D-glyceraldehyde + A + H2O = (R)-glycerate + AH2 + H(+)
- CutC, Glyceraldehyde dehydrogenase small chain (COG2080; EC 1.2.99.8): L63ED372_RS09435 (WP_062405592.1, 155 aa), L63ED372_RS13095 (WP_062408107.1, 157 aa)
  D-glyceraldehyde + A + H2O = (R)-glycerate + AH2 + H(+)
- GckA, Glycerate 2-kinase (COG2379; EC 2.7.1.165): L63ED372_RS02330 (WP_062402753.1, 432 aa)
  (R)-glycerate + ATP = (2R)-2-phosphoglycerate + ADP + H(+)
Not found in this genome: GntF (COG1070), CutB (COG1319), GarK (COG1929)

Pathway or system: Non-phosphorylated Entner-Doudoroff pathway.
